# Peptidoglycan biosynthesis - Streptomyces rectiverticillatus
KEGG pathway srk00550
Organism: Streptomyces rectiverticillatus (Prokaryotes > Bacteria > Actinomycetota > Streptomyces)
Projected from a reference pathway through KEGG orthologs, so not all of it need apply to this organism.
Class: Metabolism > Glycan biosynthesis and metabolism

Peptidoglycan is a macromolecule made of long aminosugar strands cross-linked by short peptides. It forms the cell wall in bacteria surrounding the cytoplasmic membrane. The glycan strands are typically comprised of repeating N-acetylglucosamine (GlcNAc) and N-acetylmuramic acid (MurNAc) disaccharides. Each MurNAc is linked to a peptide of three to five amino acid residues. Disaccharide subunits are first assembled on the cytoplasmic side of the bacterial membrane on a polyisoprenoid anchor (lipid I and II). Polymerization of disaccharide subunits by transglycosylases and cross-linking of glycan strands by transpeptidases occur on the other side of the membrane. Bacterial cell wall biosynthesis inhibitors form a major class of antibiotics.

[Reactions]
* UDP-N-acetyl-alpha-D-glucosamine => UDP-N-acetyl-3-(1-carboxyvinyl)-D-glucosamine. Phosphoenolpyruvate + UDP-N-acetyl-alpha-D-glucosamine <=> UDP-N-acetyl-3-(1-carboxyvinyl)-D-glucosamine + Orthophosphate (R00660, EC 2.5.1.7). Catalysed by UDP-N-acetylglucosamine 1-carboxyvinyltransferase: murA (FGW37_12275), FGW37_25110.
* UDP-N-acetyl-3-(1-carboxyvinyl)-D-glucosamine => UDP-N-acetylmuramate. UDP-N-acetylmuramate + NAD+ <=> UDP-N-acetyl-3-(1-carboxyvinyl)-D-glucosamine + NADH + H+ (R03191, EC 1.3.1.98). Catalysed by UDP-N-acetylmuramate dehydrogenase: FGW37_14355.
* UDP-N-acetylmuramate => UDP-N-acetylmuramoyl-L-alanine. ATP + UDP-N-acetylmuramate + L-Alanine <=> ADP + Orthophosphate + UDP-N-acetylmuramoyl-L-alanine (R03193, EC 6.3.2.8). Catalysed by UDP-N-acetylmuramate--alanine ligase: FGW37_25540.
* UDP-N-acetylmuramoyl-L-alanine => UDP-N-acetylmuramoyl-L-alanyl-D-glutamate. ATP + UDP-N-acetylmuramoyl-L-alanine + D-Glutamate <=> ADP + Orthophosphate + UDP-N-acetylmuramoyl-L-alanyl-D-glutamate (R02783, EC 6.3.2.9). Catalysed by UDP-N-acetylmuramoylalanine--D-glutamate ligase: FGW37_08760.
* UDP-N-acetylmuramoyl-L-alanyl-gamma-D-glutamyl-L-lysine + D-Alanyl-D-alanine => UDPMurNAc(oyl-L-Ala-D-gamma-Glu-L-Lys-D-Ala-D-Ala). ATP + UDP-N-acetylmuramoyl-L-alanyl-gamma-D-glutamyl-L-lysine + D-Alanyl-D-alanine <=> ADP + Orthophosphate + UDPMurNAc(oyl-L-Ala-D-gamma-Glu-L-Lys-D-Ala-D-Ala) (R04573, EC 6.3.2.10). Catalysed by UDP-N-acetylmuramoyl-tripeptide--D-alanyl-D-alanine ligase: murF (FGW37_08770).
* UDPMurNAc(oyl-L-Ala-D-gamma-Glu-L-Lys-D-Ala-D-Ala) + di-trans,poly-cis-Undecaprenyl phosphate => MurAc(oyl-L-Ala-D-gamma-Glu-L-Lys-D-Ala-D-Ala)-diphospho-undecaprenol. UDPMurNAc(oyl-L-Ala-D-gamma-Glu-L-Lys-D-Ala-D-Ala) + di-trans,poly-cis-Undecaprenyl phosphate <=> UMP + MurAc(oyl-L-Ala-D-gamma-Glu-L-Lys-D-Ala-D-Ala)-diphospho-undecaprenol (R05629, EC 2.7.8.13). Catalysed by phospho-N-acetylmuramoyl-pentapeptide-transferase: FGW37_08765.
* MurAc(oyl-L-Ala-D-gamma-Glu-L-Lys-D-Ala-D-Ala)-diphospho-undecaprenol => Undecaprenyl-diphospho-N-acetylmuramoyl-(N-acetylglucosamine)-L-alanyl-gamma-D-glutamyl-L-lysyl-D-alanyl-D-alanine. MurAc(oyl-L-Ala-D-gamma-Glu-L-Lys-D-Ala-D-Ala)-diphospho-undecaprenol + UDP-N-acetyl-alpha-D-glucosamine <=> Undecaprenyl-diphospho-N-acetylmuramoyl-(N-acetylglucosamine)-L-alanyl-gamma-D-glutamyl-L-lysyl-D-alanyl-D-alanine + UDP (R05662, EC 2.4.1.227). Catalysed by UDP-N-acetylglucosamine--N-acetylmuramyl-(pentapeptide) pyrophosphoryl-undecaprenol N-acetylglucosamine transferase: FGW37_02085, murG (FGW37_08750).
* Undecaprenyl-diphospho-N-acetylmuramoyl-(N-acetylglucosamine)-L-alanyl-gamma-D-glutamyl-L-lysyl-D-alanyl-D-alanine => Undecaprenyl-diphospho-N-acetylmuramoyl-(N-acetylglucosamine)-L-alanyl-D-isoglutaminyl-L-lysyl-D-alanyl-D-alanine. ATP + Undecaprenyl-diphospho-N-acetylmuramoyl-(N-acetylglucosamine)-L-alanyl-gamma-D-glutamyl-L-lysyl-D-alanyl-D-alanine + Ammonia <=> ADP + Orthophosphate + Undecaprenyl-diphospho-N-acetylmuramoyl-(N-acetylglucosamine)-L-alanyl-D-isoglutaminyl-L-lysyl-D-alanyl-D-alanine (R05030, EC 6.3.5.13). Catalysed by lipid II isoglutaminyl synthase (glutamine-hydrolysing): FGW37_03955; lipid II isoglutaminyl synthase (glutamine-hydrolysing): FGW37_03950.
* UDP-N-acetylmuramoyl-L-alanyl-D-glutamate => UDP-N-acetylmuramoyl-L-alanyl-gamma-D-glutamyl-meso-2,6-diaminopimelate. ATP + UDP-N-acetylmuramoyl-L-alanyl-D-glutamate + meso-2,6-Diaminoheptanedioate <=> ADP + Orthophosphate + UDP-N-acetylmuramoyl-L-alanyl-gamma-D-glutamyl-meso-2,6-diaminopimelate (R02788, EC 6.3.2.13). Catalysed by UDP-N-acetylmuramoyl-L-alanyl-D-glutamate--2,6-diaminopimelate ligase: FGW37_08775.
* UDP-N-acetylmuramoyl-L-alanyl-gamma-D-glutamyl-meso-2,6-diaminopimelate + D-Alanyl-D-alanine => UDP-N-acetylmuramoyl-L-alanyl-D-glutamyl-6-carboxy-L-lysyl-D-alanyl-D-alanine. ATP + UDP-N-acetylmuramoyl-L-alanyl-gamma-D-glutamyl-meso-2,6-diaminopimelate + D-Alanyl-D-alanine <=> ADP + Orthophosphate + UDP-N-acetylmuramoyl-L-alanyl-D-glutamyl-6-carboxy-L-lysyl-D-alanyl-D-alanine (R04617, EC 6.3.2.10). Catalysed by UDP-N-acetylmuramoyl-tripeptide--D-alanyl-D-alanine ligase: murF.
* UDP-N-acetylmuramoyl-L-alanyl-D-glutamyl-6-carboxy-L-lysyl-D-alanyl-D-alanine + di-trans,poly-cis-Undecaprenyl phosphate => Undecaprenyl-diphospho-N-acetylmuramoyl-L-alanyl-D-glutamyl-meso-2,6-diaminopimeloyl-D-alanyl-D-alanine. UDP-N-acetylmuramoyl-L-alanyl-D-glutamyl-6-carboxy-L-lysyl-D-alanyl-D-alanine + di-trans,poly-cis-Undecaprenyl phosphate <=> UMP + Undecaprenyl-diphospho-N-acetylmuramoyl-L-alanyl-D-glutamyl-meso-2,6-diaminopimeloyl-D-alanyl-D-alanine (R05630, EC 2.7.8.13). Catalysed by phospho-N-acetylmuramoyl-pentapeptide-transferase: FGW37_08765.
* Undecaprenyl-diphospho-N-acetylmuramoyl-L-alanyl-D-glutamyl-meso-2,6-diaminopimeloyl-D-alanyl-D-alanine => Undecaprenyl-diphospho-N-acetylmuramoyl-(N-acetylglucosamine)-L-alanyl-D-glutamyl-meso-2,6-diaminopimeloyl-D-alanyl-D-alanine. Undecaprenyl-diphospho-N-acetylmuramoyl-L-alanyl-D-glutamyl-meso-2,6-diaminopimeloyl-D-alanyl-D-alanine + UDP-N-acetyl-alpha-D-glucosamine <=> Undecaprenyl-diphospho-N-acetylmuramoyl-(N-acetylglucosamine)-L-alanyl-D-glutamyl-meso-2,6-diaminopimeloyl-D-alanyl-D-alanine + UDP (R05032, EC 2.4.1.227). Catalysed by UDP-N-acetylglucosamine--N-acetylmuramyl-(pentapeptide) pyrophosphoryl-undecaprenol N-acetylglucosamine transferase: FGW37_02085, murG.
* UDP-N-acetyl-3-(1-carboxyvinyl)-D-glucosamine => UDP-N-acetylmuramate. UDP-N-acetylmuramate + NADP+ <=> UDP-N-acetyl-3-(1-carboxyvinyl)-D-glucosamine + NADPH + H+ (R03192, EC 1.3.1.98). Catalysed by UDP-N-acetylmuramate dehydrogenase: FGW37_14355.
* D-Alanine <=> D-Alanyl-D-alanine. ATP + 2 D-Alanine <=> ADP + Orthophosphate + D-Alanyl-D-alanine (R01150, EC 6.3.2.4). Catalysed by D-alanine-D-alanine ligase: FGW37_23510.
* trans,trans-Farnesyl diphosphate => di-trans,poly-cis-Undecaprenyl diphosphate. trans,trans-Farnesyl diphosphate + 8 Isopentenyl diphosphate <=> di-trans,poly-cis-Undecaprenyl diphosphate + 8 Diphosphate (R06447, EC 2.5.1.31). Catalysed by undecaprenyl diphosphate synthase: FGW37_10525.
* di-trans,poly-cis-Undecaprenyl diphosphate => di-trans,poly-cis-Undecaprenyl phosphate. di-trans,poly-cis-Undecaprenyl diphosphate + H2O <=> di-trans,poly-cis-Undecaprenyl phosphate + Orthophosphate (R05627, EC 3.6.1.27). Catalysed by undecaprenyl-diphosphatase: FGW37_04485; undecaprenyl-diphosphatase: FGW37_18725.

[Other genes on the map]
* FGW37_21045: penicillin-binding protein [K05366; EC 2.4.99.28, 3.4.16.4]
* ftsW (FGW37_08755): putative lipid II flippase FtsW [K03588; EC 2.4.99.28]
* FGW37_16395: FtsW/RodA/SpoVE family cell cycle protein [K03588; EC 2.4.99.28]
* rodA (FGW37_10925): rod shape-determining protein RodA [K05837; EC 2.4.99.28]
* mrdA (FGW37_10930): penicillin-binding protein 2 [K05515; EC 3.4.16.4]
* FGW37_08780: penicillin-binding protein 2 [K03587; EC 3.4.16.4]
* FGW37_16400: penicillin-binding protein 2 [K05364]
* FGW37_20610: penicillin-binding protein 2 [K05364]
* FGW37_03215: D-alanyl-D-alanine carboxypeptidase [K07258; EC 3.4.16.4]
* FGW37_13580: D-alanyl-D-alanine carboxypeptidase [K07258; EC 3.4.16.4]
* FGW37_20190: D-alanyl-D-alanine carboxypeptidase [K07258; EC 3.4.16.4]
* FGW37_27550: D-alanyl-D-alanine carboxypeptidase [K07258; EC 3.4.16.4]
* FGW37_28355: D-alanyl-D-alanine carboxypeptidase [K07258; EC 3.4.16.4]
* dacB (FGW37_18320): D-alanyl-D-alanine carboxypeptidase/D-alanyl-D-alanine-endopeptidase [K07259; EC 3.4.16.4, 3.4.21.-]

[Compounds on the reference map, across all species]
UDP-N-acetyl-alpha-D-glucosamine; D-Alanine; trans,trans-Farnesyl diphosphate; UDP-N-acetylmuramoyl-L-alanyl-D-glutamate; D-Alanyl-D-alanine; UDP-N-acetylmuramate; UDP-N-acetylmuramoyl-L-alanine; di-trans,poly-cis-Undecaprenyl diphosphate; UDP-N-acetyl-3-(1-carboxyvinyl)-D-glucosamine; UDPMurNAc(oyl-L-Ala-D-gamma-Glu-L-Lys-D-Ala-D-Ala); MurAc(oyl-L-Ala-D-gamma-Glu-L-Lys-D-Ala-D-Ala)-diphospho-undecaprenol; UDP-N-acetylmuramoyl-L-alanyl-gamma-D-glutamyl-meso-2,6-diaminopimelate; UDP-N-acetylmuramoyl-L-alanyl-D-glutamyl-6-carboxy-L-lysyl-D-alanyl-D-alanine; UDP-N-acetylmuramoyl-L-alanyl-gamma-D-glutamyl-L-lysine; Undecaprenyl-diphospho-N-acetylmuramoyl-(N-acetylglucosamine)-L-alanyl-gamma-D-glutamyl-L-lysyl-D-alanyl-D-alanine; Undecaprenyl-diphospho-N-acetylmuramoyl-(N-acetylglucosamine)-L-alanyl-D-isoglutaminyl-L-lysyl-D-alanyl-D-alanine; Undecaprenyl-diphospho-N-acetylmuramoyl-(N-acetylglucosamine)-L-alanyl-D-isoglutaminyl-L-lysyl-(glycyl)5-D-alanyl-D-alanine; Crosslinked peptidoglycan; Undecaprenyl-diphospho-N-acetylmuramoyl-L-alanyl-D-glutamyl-meso-2,6-diaminopimeloyl-D-alanyl-D-alanine; Undecaprenyl-diphospho-N-acetylmuramoyl-(N-acetylglucosamine)-L-alanyl-D-glutamyl-meso-2,6-diaminopimeloyl-D-alanyl-D-alanine; Undecaprenyl-diphospho-N-acetylmuramoyl-(N-acetylglucosamine)-L-alanyl-D-isoglutaminyl-L-lysyl-(glycyl)-D-alanyl-D-alanine; Undecaprenyl-diphospho-N-acetylmuramoyl-(N-acetylglucosamine)-L-alanyl-D-isoglutaminyl-L-lysyl-(glycyl)3-D-alanyl-D-alanine; Undecaprenyl-diphospho-N-acetylmuramoyl-(N-acetylglucosamine)-L-alanyl-gamma-D-glutamyl-L-lysyl-(L-alanyl-L-alanyl)-D-alanyl-D-alanine; Undecaprenyl-diphospho-N-acetylmuramoyl-(N-acetylglucosamine)-L-alanyl-gamma-D-glutamyl-L-lysyl-(L-alanyl)-D-alanyl-D-alanine; di-trans,poly-cis-Undecaprenyl phosphate; di-trans,poly-cis-Undecaprenol; UDP-N-acetyl-alpha-D-muramoyl-L-alanyl-L-glutamate

[Related pathways]
* D-Amino acid metabolism; Amino sugar and nucleotide sugar metabolism; Terpenoid backbone biosynthesis
